Organism: Pan troglodytes

Receptors in cell-cell communication lists:
- DCHS1: listed by ConnectomeDB2025; inferred from the human pair; PMID 21303848, 24056717, 28826487

Ligand: FAT4